Organism: Maylandia zebra. Proteins placed by automatic annotation (unreviewed entries).

Member: [heparan sulfate]-glucosamine N-sulfotransferase (EC 2.8.2.8). Genes: ENSMZEG00005013028.1 (A0A3P9C5K8)
  alpha-D-glucosaminyl-[heparan sulfate](n) + 3'-phosphoadenylyl sulfate = N-sulfo-alpha-D-glucosaminyl-[heparan sulfate](n) + adenosine 3',5'-bisphosphate + 2 H(+) [RHEA:21980]
Member: protein xylosyltransferase (EC 2.4.2.26). Genes: ENSMZEG00005002310.1 (A0A3P9AZT1), ENSMZEG00005008761.1 (A0A3P9BP22), ENSMZEG00005009490.1 (A0A3P9BRU5), ENSMZEG00005014207.1 (A0A3P9CAL3)
  L-seryl-[protein] + UDP-alpha-D-xylose = 3-O-(beta-D-xylosyl)-L-seryl-[protein] + UDP + H(+) [RHEA:50192]
Other members. Genes: ENSMZEG00005018558.1 (A0A3P9CR87), ENSMZEG00005023633.1 (A0A3P9DBC0)

Pathway: heparan sulfate biosynthesis (glycan metabolism) in Maylandia zebra.
